External stimuli response > toxic compounds > arsenic > glutathione-mediated detoxification > phytochelatin synthase (PCS)
Micromonas commoda, MapMan bin assignment (PLAZA 5.0)

Identifier: 26.7.2.3.1
Parent bin: External stimuli response > toxic compounds > arsenic > glutathione-mediated detoxification

Genes assigned to this bin (1):
- MCO13G368
